Organism: Rosenbergiella nectarea. Proteins placed by automatic annotation (unreviewed entries).

Sub-pathway: UDP-alpha-D-glucuronate from UDP-alpha-D-glucose
Step 1 of 1: UDP-glucose 6-dehydrogenase (EC 1.1.1.22). Genes: SAMN05216522_102362 (A0A1H9FLF9)
  UDP-alpha-D-glucose + 2 NAD(+) + H2O = UDP-alpha-D-glucuronate + 2 NADH + 3 H(+) [RHEA:23596]

Pathway: UDP-alpha-D-glucuronate biosynthesis (nucleotide-sugar biosynthesis) in Rosenbergiella nectarea.
